Organism: Beauveria brongniartii RCEF 3172. Proteins placed by automatic annotation (unreviewed entries).

Sub-pathway: acetoacetate from (S)-3-hydroxy-3-methylglutaryl-CoA
Step 1 of 1: hydroxymethylglutaryl-CoA lyase (EC 4.1.3.4). Genes: BBO_00294 (A0A167L0F3)
  (3S)-3-hydroxy-3-methylglutaryl-CoA = acetoacetate + acetyl-CoA [RHEA:24404]

Pathway: (S)-3-hydroxy-3-methylglutaryl-CoA degradation (metabolic intermediate metabolism) in Beauveria brongniartii RCEF 3172.
